Oleispira_sp__MAG_03__testmultiplegenomes_RAST_fbamodel_SEED_model (TheMEMOLab/SalmonMicrobialGenomeAtlas_SMGA): Glycine, serine and threonine metabolism
Organism: Oleispira sp.
21 reactions and 23 genes.
The model file names no subsystems; reactions are grouped by the subsystem or pathway that their identifiers have in BiGG, VMH, KEGG or MetaCyc, so a group may be only a fragment of its pathway.

reaction | equation | compartment | EC | gene rule | PMID
rxn00337_c0: ATP:L-aspartate 4-phosphotransferase | ATP + L-Aspartate <=> ADP + 4-Phospho-L-aspartate | cytosol_0 | 2.7.2.4 | Oleispira_sp._MAG_03__testmultiplegenomes.RAST.CDS.3077 or Oleispira_sp._MAG_03__testmultiplegenomes.RAST.CDS.2922 | -
rxn01643_c0: L-Aspartate-4-semialdehyde:NADP+ oxidoreductase (phosphorylating) | NADPH + H+ + 4-Phospho-L-aspartate => NADP + Phosphate + L-Aspartate4-semialdehyde | cytosol_0 | 1.2.1.11 | Oleispira_sp._MAG_03__testmultiplegenomes.RAST.CDS.2813 | -
rxn01301_c0: L-Homoserine:NAD+ oxidoreductase | NAD + L-Homoserine <=> NADH + H+ + L-Aspartate4-semialdehyde | cytosol_0 | 1.1.1.3 | Oleispira_sp._MAG_03__testmultiplegenomes.RAST.CDS.539 | -
rxn01302_c0: L-Homoserine:NADP+ oxidoreductase | NADP + L-Homoserine <=> NADPH + H+ + L-Aspartate4-semialdehyde | cytosol_0 | 1.1.1.3 | Oleispira_sp._MAG_03__testmultiplegenomes.RAST.CDS.539 | -
rxn00269_c0: glycine oxygen oxidoreductase deaminating | H2O + O2 + Glycine => NH3 + H2O2 + Glyoxalate | cytosol_0 | 1.4.3.19, 1.4.3.2, 1.4.3.3 | Oleispira_sp._MAG_03__testmultiplegenomes.RAST.CDS.1084 | -
rxn01833_c0: Aminoacetone:oxygen oxidoreductase(deaminating)(flavin-containing) | H2O + O2 + Aminoacetone => NH3 + H2O2 + 2-Oxopropanal | cytosol_0 | 1.4.3.21, 1.4.3.4 | Oleispira_sp._MAG_03__testmultiplegenomes.RAST.CDS.963 | -
rxn01300_c0: ATP:L-homoserine O-phosphotransferase | ATP + L-Homoserine => ADP + H+ + O-Phospho-L-homoserine | cytosol_0 | 2.7.1.39 | Oleispira_sp._MAG_03__testmultiplegenomes.RAST.CDS.2783 or Oleispira_sp._MAG_03__testmultiplegenomes.RAST.CDS.1535 | -
rxn01069_c0: O phospho L homoserine phosphate lyase adding waterL threonine forming | H2O + O-Phospho-L-homoserine => Phosphate + L-Threonine | cytosol_0 | 4.2.3.1, 4.2.99.2 | Oleispira_sp._MAG_03__testmultiplegenomes.RAST.CDS.540 | -
rxn00737_c0: L threonine ammonia lyase 2 oxobutanoate forming | L-Threonine => NH3 + 2-Oxobutyrate | cytosol_0 | 4.3.1.19 | Oleispira_sp._MAG_03__testmultiplegenomes.RAST.CDS.1686 | -
rxn00420_c0: O phospho L serine phosphohydrolase | H2O + phosphoserine => Phosphate + L-Serine | cytosol_0 | 3.1.3.3 | Oleispira_sp._MAG_03__testmultiplegenomes.RAST.CDS.2623 or Oleispira_sp._MAG_03__testmultiplegenomes.RAST.CDS.1646 or Oleispira_sp._MAG_03__testmultiplegenomes.RAST.CDS.2783 or Oleispira_sp._MAG_03__testmultiplegenomes.RAST.CDS.28 | -
rxn00165_c0: L-serine ammonia-lyase | L-Serine => NH3 + Pyruvate | cytosol_0 | 4.2.1.13, 4.3.1.17, 4.3.1.19 | Oleispira_sp._MAG_03__testmultiplegenomes.RAST.CDS.1686 | -
rxn00692_c0: 5,10-Methylenetetrahydrofolate:glycine hydroxymethyltransferase | H2O + Glycine + 5-10-Methylenetetrahydrofolate <=> L-Serine + Tetrahydrofolate | cytosol_0 | 2.1.2.1 | Oleispira_sp._MAG_03__testmultiplegenomes.RAST.CDS.1996 | -
rxn01964_c0: L serine hydro lyase adding 1 C indol 3 ylglycerol 3 phosphate L tryptophan and glyceraldehyde 3 phosphate forming | L-Serine + Indoleglycerol phosphate => H2O + L-Tryptophan + Glyceraldehyde3-phosphate | cytosol_0 | 4.2.1.20 | Oleispira_sp._MAG_03__testmultiplegenomes.RAST.CDS.2808 and Oleispira_sp._MAG_03__testmultiplegenomes.RAST.CDS.2809 | -
rxn06600_c0: S aminomethyldihydrolipoylprotein 6S tetrahydrofolate aminomethyltransferase ammonia forming | Tetrahydrofolate + S-Aminomethyldihydrolipoylprotein => NH3 + 5-10-Methylenetetrahydrofolate + Dihydrolipolprotein | cytosol_0 | 2.1.2.10 | Oleispira_sp._MAG_03__testmultiplegenomes.RAST.CDS.532 and Oleispira_sp._MAG_03__testmultiplegenomes.RAST.CDS.531 | -
rxn06377_c0: glycine lipoylprotein oxidoreductase decarboxylating and acceptor aminomethylating | Glycine + H+ + Lipoylprotein => CO2 + S-Aminomethyldihydrolipoylprotein | cytosol_0 | 1.4.4.2 | Oleispira_sp._MAG_03__testmultiplegenomes.RAST.CDS.530 | -
rxn01101_c0: 3-Phospho-D-glycerate:NAD+ 2-oxidoreductase | NAD + 3-Phosphoglycerate <=> NADH + H+ + 3-Phosphonooxypyruvate | cytosol_0 | 1.1.1.95 | Oleispira_sp._MAG_03__testmultiplegenomes.RAST.CDS.1640 | -
rxn02914_c0: 3-Phosphoserine:2-oxoglutarate aminotransferase | 2-Oxoglutarate + phosphoserine <=> L-Glutamate + 3-Phosphonooxypyruvate | cytosol_0 | 2.6.1.52 | Oleispira_sp._MAG_03__testmultiplegenomes.RAST.CDS.1838 | -
rxn10770_c0: choline dehydrogenase | NAD + Choline <=> NADH + H+ + Betaine aldehyde | cytosol_0 | 1.1.1.1 | Oleispira_sp._MAG_03__testmultiplegenomes.RAST.CDS.1670 | -
rxn01867_c0: p-cumic alcohol:NAD+ oxidoreductase | H2O + NAD + Betaine aldehyde => NADH + 2 H+ + BET | cytosol_0 | 1.2.1.8 | Oleispira_sp._MAG_03__testmultiplegenomes.RAST.CDS.1669 | -
rxn01868_c0: p-Cumic alcohol:NADP+ oxidoreductase | H2O + NADP + Betaine aldehyde => NADPH + 2 H+ + BET | cytosol_0 | 1.2.1.8 | Oleispira_sp._MAG_03__testmultiplegenomes.RAST.CDS.1669 | -
rxn00599_c0: Succinyl-CoA:glycine C-succinyl-transferase(decarboxylating) | Glycine + Succinyl-CoA + H+ => 5-Aminolevulinate + CoA + CO2 | cytosol_0 | 2.3.1.37 | unknown gene | -